Regulon: Rsa1.0_03678.1_g00002.1 targets
Species: Raphanus sativus
Database: PlantRegMap
Method: promoter motif matches that lie in conserved elements or pass the FunTFBS conservation filter

Targets with a functional binding site (FunTFBS) (59):
Rsa1.0_00046.1_g00010.1, Rsa1.0_01798.1_g00004.1, Rsa1.0_04183.1_g00005.1, Rsa1.0_00010.1_g00031.1, Rsa1.0_00211.1_g00033.1, Rsa1.0_02349.1_g00006.1, Rsa1.0_04819.1_g00005.1, Rsa1.0_00205.1_g00035.1, Rsa1.0_00017.1_g00100.1, Rsa1.0_03125.1_g00001.1, Rsa1.0_04066.1_g00003.1, Rsa1.0_05109.1_g00002.1, Rsa1.0_01028.1_g00001.1, Rsa1.0_04919.1_g00003.1, Rsa1.0_01104.1_g00004.1, Rsa1.0_00065.1_g00056.1, Rsa1.0_01076.1_g00003.1, Rsa1.0_00198.1_g00038.1, Rsa1.0_00006.1_g00038.1, Rsa1.0_00059.1_g00008.1, Rsa1.0_00383.1_g00014.1, Rsa1.0_02640.1_g00003.1, Rsa1.0_02123.1_g00001.1, Rsa1.0_00218.1_g00008.1, Rsa1.0_00198.1_g00039.1,
Rsa1.0_05419.1_g00003.1, Rsa1.0_03010.1_g00004.1, Rsa1.0_04114.1_g00001.1, Rsa1.0_01710.1_g00002.1, Rsa1.0_03299.1_g00003.1, Rsa1.0_00476.1_g00050.1, Rsa1.0_03315.1_g00004.1, Rsa1.0_00878.1_g00027.1, Rsa1.0_04235.1_g00003.1, Rsa1.0_00007.1_g00022.1, Rsa1.0_00762.1_g00012.1, Rsa1.0_06470.1_g00001.1, Rsa1.0_01905.1_g00003.1, Rsa1.0_02256.1_g00001.1, Rsa1.0_01162.1_g00011.1, Rsa1.0_00075.1_g00013.1, Rsa1.0_00019.1_g00016.1, Rsa1.0_00094.1_g00002.1, Rsa1.0_00425.1_g00018.1, Rsa1.0_03044.1_g00002.1, Rsa1.0_00096.1_g00002.1, Rsa1.0_00556.1_g00011.1, Rsa1.0_00518.1_g00006.1, Rsa1.0_00555.1_g00009.1, Rsa1.0_00551.1_g00010.1,
Rsa1.0_06010.1_g00003.1, Rsa1.0_00939.1_g00010.1, Rsa1.0_00121.1_g00033.1, Rsa1.0_00920.1_g00028.1, Rsa1.0_00190.1_g00041.1, Rsa1.0_03010.1_g00005.1, Rsa1.0_01613.1_g00013.1, Rsa1.0_00121.1_g00034.1, Rsa1.0_00144.1_g00024.1

Targets with a motif in a conserved element (191):
Rsa1.0_04286.1_g00003.1 Rsa1.0_01447.1_g00005.1 Rsa1.0_00019.1_g00018.1 Rsa1.0_00069.1_g00021.1 Rsa1.0_01281.1_g00004.1 Rsa1.0_00889.1_g00003.1 Rsa1.0_00668.1_g00012.1 Rsa1.0_01059.1_g00003.1 Rsa1.0_00452.1_g00008.1 Rsa1.0_00064.1_g00055.1 Rsa1.0_00940.1_g00002.1 Rsa1.0_00167.1_g00010.1 Rsa1.0_00452.1_g00009.1 Rsa1.0_00276.1_g00011.1 Rsa1.0_02997.1_g00005.1 Rsa1.0_00116.1_g00034.1 Rsa1.0_01247.1_g00009.1 Rsa1.0_02291.1_g00002.1 Rsa1.0_04747.1_g00004.1 Rsa1.0_00043.1_g00002.1 Rsa1.0_01012.1_g00006.1 Rsa1.0_00054.1_g00019.1 Rsa1.0_00332.1_g00005.1 Rsa1.0_00553.1_g00013.1 Rsa1.0_00151.1_g00023.1
Rsa1.0_03573.1_g00003.1 Rsa1.0_00058.1_g00011.1 Rsa1.0_04747.1_g00003.1 Rsa1.0_01898.1_g00007.1 Rsa1.0_00154.1_g00028.1 Rsa1.0_05778.1_g00002.1 Rsa1.0_01568.1_g00003.1 Rsa1.0_00374.1_g00015.1 Rsa1.0_01281.1_g00008.1 Rsa1.0_00215.1_g00005.1 Rsa1.0_03487.1_g00004.1 Rsa1.0_00959.1_g00005.1 Rsa1.0_01544.1_g00005.1 Rsa1.0_00438.1_g00003.1 Rsa1.0_03272.1_g00003.1 Rsa1.0_00860.1_g00012.1 Rsa1.0_00164.1_g00015.1 Rsa1.0_00280.1_g00021.1 Rsa1.0_00969.1_g00009.1 Rsa1.0_01944.1_g00003.1 Rsa1.0_03487.1_g00005.1 Rsa1.0_00731.1_g00006.1 Rsa1.0_00093.1_g00008.1 Rsa1.0_00947.1_g00011.1 Rsa1.0_01683.1_g00006.1
Rsa1.0_00792.1_g00009.1 Rsa1.0_00679.1_g00002.1 Rsa1.0_02201.1_g00007.1 Rsa1.0_00176.1_g00023.1 Rsa1.0_00221.1_g00025.1 Rsa1.0_01782.1_g00001.1 Rsa1.0_04535.1_g00005.1 Rsa1.0_00821.1_g00001.1 Rsa1.0_00533.1_g00009.1 Rsa1.0_00133.1_g00001.1 Rsa1.0_05506.1_g00002.1 Rsa1.0_03563.1_g00001.1 Rsa1.0_02311.1_g00001.1 Rsa1.0_01274.1_g00002.1 Rsa1.0_00197.1_g00002.1 Rsa1.0_00829.1_g00012.1 Rsa1.0_02528.1_g00002.1 Rsa1.0_01160.1_g00003.1 Rsa1.0_03486.1_g00002.1 Rsa1.0_06190.1_g00002.1 Rsa1.0_02294.1_g00007.1 Rsa1.0_01846.1_g00010.1 Rsa1.0_00938.1_g00008.1 Rsa1.0_00119.1_g00048.1 Rsa1.0_01247.1_g00008.1
Rsa1.0_00010.1_g00030.1 Rsa1.0_00300.1_g00011.1 Rsa1.0_01626.1_g00002.1 Rsa1.0_00167.1_g00009.1 Rsa1.0_00580.1_g00014.1 Rsa1.0_00263.1_g00005.1 Rsa1.0_04410.1_g00003.1 Rsa1.0_00056.1_g00042.1 Rsa1.0_01113.1_g00004.1 Rsa1.0_01836.1_g00005.1 Rsa1.0_01567.1_g00006.1 Rsa1.0_00999.1_g00004.1 Rsa1.0_00058.1_g00024.1 Rsa1.0_00236.1_g00015.1 Rsa1.0_05398.1_g00001.1 Rsa1.0_01309.1_g00007.1 Rsa1.0_00294.1_g00022.1 Rsa1.0_00194.1_g00022.1 Rsa1.0_02960.1_g00001.1 Rsa1.0_01186.1_g00011.1 Rsa1.0_03439.1_g00003.1 Rsa1.0_00333.1_g00010.1 Rsa1.0_00860.1_g00011.1 Rsa1.0_00417.1_g00017.1 Rsa1.0_00131.1_g00047.1
Rsa1.0_00816.1_g00002.1 Rsa1.0_00386.1_g00015.1 Rsa1.0_01839.1_g00008.1 Rsa1.0_00171.1_g00017.1 Rsa1.0_00886.1_g00008.1 Rsa1.0_00663.1_g00002.1 Rsa1.0_04237.1_g00001.1 Rsa1.0_00201.1_g00038.1 Rsa1.0_03300.1_g00004.1 Rsa1.0_00021.1_g00037.1 Rsa1.0_00703.1_g00010.1 Rsa1.0_05978.1_g00001.1 Rsa1.0_00358.1_g00016.1 Rsa1.0_00153.1_g00032.1 Rsa1.0_00472.1_g00010.1 Rsa1.0_01473.1_g00007.1 Rsa1.0_00360.1_g00018.1 Rsa1.0_00056.1_g00011.1 Rsa1.0_01090.1_g00003.1 Rsa1.0_00194.1_g00001.1 Rsa1.0_00582.1_g00013.1 Rsa1.0_00119.1_g00052.1 Rsa1.0_00441.1_g00015.1 Rsa1.0_01526.1_g00010.1 Rsa1.0_02872.1_g00004.1
Rsa1.0_00224.1_g00008.1 Rsa1.0_02774.1_g00007.1 Rsa1.0_01944.1_g00005.1 Rsa1.0_03819.1_g00003.1 Rsa1.0_00740.1_g00022.1 Rsa1.0_00005.1_g00058.1 Rsa1.0_00529.1_g00012.1 Rsa1.0_03302.1_g00004.1 Rsa1.0_02294.1_g00006.1 Rsa1.0_00480.1_g00003.1 Rsa1.0_00038.1_g00041.1 Rsa1.0_00384.1_g00005.1 Rsa1.0_01524.1_g00007.1 Rsa1.0_00925.1_g00004.1 Rsa1.0_01933.1_g00001.1 Rsa1.0_00025.1_g00047.1 Rsa1.0_00553.1_g00012.1 Rsa1.0_00899.1_g00008.1 Rsa1.0_00110.1_g00004.1 Rsa1.0_01983.1_g00007.1 Rsa1.0_05352.1_g00001.1 Rsa1.0_00322.1_g00022.1 Rsa1.0_03148.1_g00003.1 Rsa1.0_00416.1_g00016.1 Rsa1.0_01640.1_g00001.1
Rsa1.0_00896.1_g00012.1 Rsa1.0_04544.1_g00002.1 Rsa1.0_01081.1_g00001.1 Rsa1.0_01944.1_g00001.1 Rsa1.0_00476.1_g00014.1 Rsa1.0_01356.1_g00011.1 Rsa1.0_00017.1_g00065.1 Rsa1.0_00002.1_g00086.1 Rsa1.0_02291.1_g00003.1 Rsa1.0_01772.1_g00006.1 Rsa1.0_00202.1_g00005.1 Rsa1.0_05260.1_g00003.1 Rsa1.0_00937.1_g00003.1 Rsa1.0_01839.1_g00001.1 Rsa1.0_03561.1_g00005.1 Rsa1.0_01549.1_g00008.1 Rsa1.0_00067.1_g00075.1 Rsa1.0_01502.1_g00005.1 Rsa1.0_03433.1_g00002.1 Rsa1.0_04544.1_g00003.1 Rsa1.0_01970.1_g00002.1 Rsa1.0_00037.1_g00056.1 Rsa1.0_00031.1_g00026.1 Rsa1.0_00213.1_g00001.1 Rsa1.0_06996.1_g00002.1
Rsa1.0_00093.1_g00043.1 Rsa1.0_00427.1_g00029.1 Rsa1.0_00092.1_g00037.1 Rsa1.0_00240.1_g00016.1 Rsa1.0_00387.1_g00014.1 Rsa1.0_00349.1_g00015.1 Rsa1.0_00041.1_g00006.1 Rsa1.0_03540.1_g00001.1 Rsa1.0_03794.1_g00004.1 Rsa1.0_00018.1_g00056.1 Rsa1.0_02210.1_g00002.1 Rsa1.0_00205.1_g00043.1 Rsa1.0_00212.1_g00010.1 Rsa1.0_01905.1_g00006.1 Rsa1.0_03303.1_g00003.1 Rsa1.0_01820.1_g00004.1
